FMN biosynthesis in Mycobacterium ahvazicum

Class: Cofactor biosynthesis. Proteins placed by automatic annotation (unreviewed entries).

Sub-pathway: FMN from riboflavin (ATP route)
Step 1 of 1: riboflavin kinase (EC 2.7.1.26); FAD synthase (EC 2.7.7.2). Genes: MAAFP003_1833 (A0A2K4Y8S5)
  riboflavin + ATP = FMN + ADP + H(+) [RHEA:14357]
  FMN + ATP + H(+) = FAD + diphosphate [RHEA:17237]
